1,4-dihydroxy-2-naphthoate biosynthesis in Marixanthomonas ophiurae

Class: Quinol/quinone metabolism. Proteins placed by automatic annotation (unreviewed entries).

Sub-pathway: 1,4-dihydroxy-2-naphthoate from chorismate
Step 2 of 7: 2-succinyl-5-enolpyruvyl-6-hydroxy-3-cyclohexene-1-carboxylic-acid synthase (EC 2.2.1.9). Genes: menD (DZ858_11870, A0A3E1Q731)
  isochorismate + 2-oxoglutarate + H(+) = 5-enolpyruvoyl-6-hydroxy-2-succinyl-cyclohex-3-ene-1-carboxylate + CO2 [RHEA:25593]
Step 6 of 7: 1,4-dihydroxy-2-naphthoyl-CoA synthase (EC 4.1.3.36). Genes: menB (DZ858_11895, A0A3E1Q733)
  2-succinylbenzoyl-CoA + H(+) = 1,4-dihydroxy-2-naphthoyl-CoA + H2O [RHEA:26562]
